Biotin metabolism - Pseudomonas savastanoi pv. phaseolicola 1448A
KEGG pathway psp00780
Organism: Pseudomonas savastanoi pv. phaseolicola 1448A (Prokaryotes > Bacteria > other Gammaproteobacteria > Pseudomonas)
Projected from a reference pathway through KEGG orthologs, so not all of it need apply to this organism.
Class: Metabolism > Metabolism of cofactors and vitamins

## Pimeloyl-ACP biosynthesis, BioC-BioH pathway, malonyl-ACP => pimeloyl-ACP (module M00572, complete in this genome)
1) Malonyl-[acyl-carrier protein] => Malonyl-[acp] methyl ester. S-Adenosyl-L-methionine + Malonyl-[acyl-carrier protein] <=> S-Adenosyl-L-homocysteine + Malonyl-[acp] methyl ester (R09543, EC 2.1.1.197). Catalysed by malonyl-CoA O-methyltransferase: bioC (PSPPH_4718).
2) Malonyl-[acp] methyl ester => 3-Ketoglutaryl-[acp] methyl ester. Malonyl-[acp] methyl ester + Malonyl-[acyl-carrier protein] <=> 3-Ketoglutaryl-[acp] methyl ester + CO2 + Acyl-carrier protein (R10115, EC 2.3.1.179, 2.3.1.41). Catalysed by 3-oxoacyl-[acyl-carrier-protein] synthase I: PSPPH_0415, fabB (PSPPH_1989); 3-oxoacyl-[acyl-carrier-protein] synthase II: PSPPH_0412, fabF (PSPPH_1643), PSPPH_4547.
3) 3-Ketoglutaryl-[acp] methyl ester => 3-Hydroxyglutaryl-[acp] methyl ester. 3-Ketoglutaryl-[acp] methyl ester + NADPH + H+ <=> 3-Hydroxyglutaryl-[acp] methyl ester + NADP+ (R10116, EC 1.1.1.100). Catalysed by 3-oxoacyl-[acyl-carrier protein] reductase: PSPPH_0413, fabG (PSPPH_1641), PSPPH_1847, PSPPH_3931, PSPPH_4080, PSPPH_4651.
4) 3-Hydroxyglutaryl-[acp] methyl ester => Enoylglutaryl-[acp] methyl ester. 3-Hydroxyglutaryl-[acp] methyl ester <=> Enoylglutaryl-[acp] methyl ester + H2O (R10117, EC 4.2.1.59). Catalysed by 3-hydroxyacyl-[acyl-carrier-protein] dehydratase: fabZ (PSPPH_3829).
5) Enoylglutaryl-[acp] methyl ester => Glutaryl-[acp] methyl ester. Enoylglutaryl-[acp] methyl ester + NADPH + H+ <=> Glutaryl-[acp] methyl ester + NADP+ (R10118, EC 1.3.1.10). Catalysed by enoyl-[acyl-carrier protein] reductase I: fabI (PSPPH_1703).
6) Glutaryl-[acp] methyl ester => 3-Ketopimeloyl-[acp] methyl ester. Glutaryl-[acp] methyl ester + Malonyl-[acyl-carrier protein] <=> 3-Ketopimeloyl-[acp] methyl ester + CO2 + Acyl-carrier protein (R10119, EC 2.3.1.179, 2.3.1.41). Catalysed by 3-oxoacyl-[acyl-carrier-protein] synthase I: PSPPH_0415, fabB; 3-oxoacyl-[acyl-carrier-protein] synthase II: PSPPH_0412, fabF, PSPPH_4547.
7) 3-Ketopimeloyl-[acp] methyl ester => 3-Hydroxypimeloyl-[acp] methyl ester. 3-Ketopimeloyl-[acp] methyl ester + NADPH + H+ <=> 3-Hydroxypimeloyl-[acp] methyl ester + NADP+ (R10120, EC 1.1.1.100). Catalysed by 3-oxoacyl-[acyl-carrier protein] reductase: PSPPH_0413, fabG, PSPPH_1847, PSPPH_3931, PSPPH_4080, PSPPH_4651.
8) 3-Hydroxypimeloyl-[acp] methyl ester => Enoylpimeloyl-[acp] methyl ester. 3-Hydroxypimeloyl-[acp] methyl ester <=> Enoylpimeloyl-[acp] methyl ester + H2O (R10121, EC 4.2.1.59). Catalysed by 3-hydroxyacyl-[acyl-carrier-protein] dehydratase: fabZ.
9) Enoylpimeloyl-[acp] methyl ester => Pimeloyl-[acyl-carrier protein] methyl ester. Enoylpimeloyl-[acp] methyl ester + NADPH + H+ <=> Pimeloyl-[acyl-carrier protein] methyl ester + NADP+ (R10122, EC 1.3.1.10). Catalysed by enoyl-[acyl-carrier protein] reductase I: fabI.
10) Pimeloyl-[acyl-carrier protein] methyl ester => Pimeloyl-[acyl-carrier protein]. Pimeloyl-[acyl-carrier protein] methyl ester + H2O <=> Pimeloyl-[acyl-carrier protein] + Methanol (R09725, EC 3.1.1.85). Catalysed by pimeloyl-[acyl-carrier protein] methyl ester esterase: bioH (PSPPH_4719).

## Biotin biosynthesis, pimeloyl-ACP/CoA => biotin (module M00123, complete in this genome)
1) Pimeloyl-[acyl-carrier protein] => 8-Amino-7-oxononanoate. Pimeloyl-[acyl-carrier protein] + L-Alanine <=> 8-Amino-7-oxononanoate + Acyl-carrier protein + CO2 (R10124, EC 2.3.1.47). Catalysed by 8-amino-7-oxononanoate synthase: bioF (PSPPH_4720).
2) New starting compound: Pimeloyl-CoA => 8-Amino-7-oxononanoate. Pimeloyl-CoA + L-Alanine <=> 8-Amino-7-oxononanoate + CoA + CO2 (R03210, EC 2.3.1.47). Catalysed by 8-amino-7-oxononanoate synthase: bioF.
3) 8-Amino-7-oxononanoate => 7,8-Diaminononanoate. S-Adenosyl-L-methionine + 8-Amino-7-oxononanoate <=> S-Adenosyl-4-methylthio-2-oxobutanoate + 7,8-Diaminononanoate (R03231, EC 2.6.1.62). Catalysed by adenosylmethionine---8-amino-7-oxononanoate aminotransferase: bioA1 (PSPPH_0445).
4) 7,8-Diaminononanoate => Dethiobiotin. ATP + 7,8-Diaminononanoate + CO2 <=> ADP + Orthophosphate + Dethiobiotin (R03182, EC 6.3.3.3). Catalysed by dethiobiotin synthetase: PSPPH_4717.
5) Dethiobiotin => Biotin. Dethiobiotin + Sulfur donor + 2 S-Adenosyl-L-methionine + 2 e- + 2 H+ <=> Biotin + 2 L-Methionine + 2 5'-Deoxyadenosine (R01078, EC 2.8.1.6). Catalysed by biotin synthase: bioB (PSPPH_4721).

## Further reactions
* 8-Amino-7-(carboxyamino)nonanoate => Dethiobiotin. 8-Amino-7-(carboxyamino)nonanoate + ATP <=> Dethiobiotin + ADP + Orthophosphate (R12934, EC 6.3.3.3). Catalysed by dethiobiotin synthetase: PSPPH_4717.
* Biotin => Biotinyl-5'-AMP. ATP + Biotin <=> Diphosphate + Biotinyl-5'-AMP (R01074, EC 6.3.4.15). Catalysed by BirA family transcriptional regulator, biotin operon repressor / biotin---[acetyl-CoA-carboxylase] ligase: PSPPH_4612.
* Biotinyl-5'-AMP => Holo-[carboxylase]. Biotinyl-5'-AMP + Apo-[carboxylase] <=> AMP + Holo-[carboxylase] (R05145, EC 6.3.4.15). Catalysed by BirA family transcriptional regulator, biotin operon repressor / biotin---[acetyl-CoA-carboxylase] ligase: PSPPH_4612.
* Biotin sulfoxide => Biotin. Biotin sulfoxide + NADPH + H+ <=> Biotin + NADP+ + H2O (R10127, EC 1.-.-.-). Catalysed by biotin/methionine sulfoxide reductase: PSPPH_3616.

## Modules complete in this genome
* Biotin biosynthesis, pimeloyl-ACP/CoA => biotin (M00123)
* Pimeloyl-ACP biosynthesis, BioC-BioH pathway, malonyl-ACP => pimeloyl-ACP (M00572)
